# Coenzyme metabolism > chlorophyll metabolism > chlorophyll biosynthesis > magnesium-chelatase complex

Organism: Marchantia polymorpha
Source: MapMan bin assignment (MapMan store resource 538)

Coenzyme metabolism > chlorophyll metabolism > chlorophyll biosynthesis > magnesium-chelatase complex > component CHLD (1):
mapoly0034s0094

Coenzyme metabolism > chlorophyll metabolism > chlorophyll biosynthesis > magnesium-chelatase complex > component CHLH (1):
mapoly0008s0194

Coenzyme metabolism > chlorophyll metabolism > chlorophyll biosynthesis > magnesium-chelatase complex > component CHLI (1):
- mapoly0040s0099

Coenzyme metabolism > chlorophyll metabolism > chlorophyll biosynthesis > magnesium-chelatase complex > accessory component GUN4 (1):
- mapoly0173s0019

Identifier: 7.13.1.1
Parent bin: Coenzyme metabolism > chlorophyll metabolism > chlorophyll biosynthesis
Child terms with annotated genes: Coenzyme metabolism > chlorophyll metabolism > chlorophyll biosynthesis > magnesium-chelatase complex > component CHLD (1); Coenzyme metabolism > chlorophyll metabolism > chlorophyll biosynthesis > magnesium-chelatase complex > component CHLH (1); Coenzyme metabolism > chlorophyll metabolism > chlorophyll biosynthesis > magnesium-chelatase complex > component CHLI (1); Coenzyme metabolism > chlorophyll metabolism > chlorophyll biosynthesis > magnesium-chelatase complex > accessory component GUN4 (1)
